LPS lipid A biosynthesis in Pseudidiomarina aestuarii

Class: Bacterial outer membrane biogenesis. Proteins placed by automatic annotation (unreviewed entries).

Member: glucosamine-1-phosphate N-acetyltransferase (EC 2.3.1.157); UDP-N-acetylglucosamine diphosphorylase (EC 2.7.7.23). Genes: glmU (CWE22_08595, A0A7Z7EUY3)
  alpha-D-glucosamine 1-phosphate + acetyl-CoA = N-acetyl-alpha-D-glucosamine 1-phosphate + CoA + H(+) [RHEA:13725]
  N-acetyl-alpha-D-glucosamine 1-phosphate + UTP + H(+) = UDP-N-acetyl-alpha-D-glucosamine + diphosphate [RHEA:13509]
Member: UDP-3-O-(3-hydroxymyristoyl)glucosamine N-acyltransferase (EC 2.3.1.191). Genes: lpxD (CWE22_03230, A0A7Z7ETM5)
  a UDP-3-O-[(3R)-3-hydroxyacyl]-alpha-D-glucosamine + a (3R)-hydroxyacyl-[ACP] = a UDP-2-N,3-O-bis[(3R)-3-hydroxyacyl]-alpha-D-glucosamine + holo-[ACP] + H(+) [RHEA:53836]
Member: lipid-A-disaccharide synthase (EC 2.4.1.182). Genes: lpxB (CWE22_03215, A0A7Z6ZTR8)
  a lipid X + a UDP-2-N,3-O-bis[(3R)-3-hydroxyacyl]-alpha-D-glucosamine = a lipid A disaccharide + UDP + H(+) [RHEA:67828]
